Glycerophospholipid metabolism in Pseudodesulfovibrio aespoeensis Aspo 2
Subsystem of EMBL GEMs Pseudodesulfovibrio aespoeensis Aspo 2, a genome-scale metabolic model of Pseudodesulfovibrio aespoeensis Aspo 2. It holds 114 reactions and 14 genes.
The model file names no subsystems; reactions are grouped by the subsystem or pathway that their identifiers have in BiGG, VMH, KEGG or MetaCyc, so a group may be only a fragment of its pathway.

- Dodecanoyl-ACP (n-C12:0ACP) + H+ + Phosphate => Acyl carrier protein + Dodecanoly-phosphate (n-C12:0) in the cytosol. Acyl-(acyl carrier protein):phosphate acyltransferase (C12:0), encoded by WP_013515697.1.
- Dodecanoly-phosphate (n-C12:0) + Glycerol 3-phosphate => 1-dodecanoyl-sn-glycerol 3-phosphate + H+ + Phosphate in the cytosol. Acyl-phosphate:glycerol-3-phosphate acyltransferase (C12:0), encoded by WP_013513993.1.
- 1-dodecanoyl-sn-glycerol 3-phosphate + Dodecanoyl-ACP (n-C12:0ACP) => Acyl carrier protein + 1,2-didodecanoyl-sn-glycerol 3-phosphate in the cytosol. 1-tetradecanoyl-sn-glycerol 3-phosphate O-acyltransferase (n-C12:0) (EC 2.3.1.51), encoded by WP_013515092.1.
- CTP + H+ + 1,2-didodecanoyl-sn-glycerol 3-phosphate => CDP-1,2-didodecanoylglycerol + Diphosphate in the cytosol. CDP-diacylglycerol synthetase (n-C12:0) (EC 2.7.7.41), encoded by WP_013515066.1 or WP_013515103.1.
- CDP-1,2-didodecanoylglycerol + Glycerol 3-phosphate => CMP + H+ + Phosphatidylglycerophosphate (didodecanoyl, n-C12:0) in the cytosol. Phosphatidylglycerol synthase (n-C12:0) (EC 2.7.8.5), encoded by WP_013514758.1.
- H2O + Phosphatidylglycerophosphate (didodecanoyl, n-C12:0) => Phosphatidylglycerol (didodecanoyl, n-C12:0) + Phosphate in the cytosol. Phosphatidylglycerol phosphate phosphatase (n-C14:0) (EC 3.1.3.27), encoded by WP_013514367.1.
- CDP-1,2-didodecanoylglycerol + L-Serine => CMP + H+ + Phosphatidylserine (didodecanoyl, n-C12:0) in the cytosol. Phosphatidylserine syntase (n-C12:0) (EC 2.7.8.8), encoded by WP_013514836.1.
- H+ + Phosphatidylserine (didodecanoyl, n-C12:0) => CO2 + Phosphatidylethanolamine (didodecanoyl, n-C12:0) in the cytosol. Phosphatidylserine decarboxylase (n-C12:0) (EC 4.1.1.65), encoded by WP_013514837.1.
- Dodecanoly-phosphate (n-C12:0) + H2O => Dodecanoate (n-C12:0) + 2 H+ + Phosphate in the cytosol. Acylphosphatase (C12:0), encoded by WP_013515727.1.
- H+ + Myristoyl-ACP (n-C14:0ACP) + Phosphate => Acyl carrier protein + Tetradecanoyl-phosphate (n-C14:0) in the cytosol. Acyl-(acyl carrier protein):phosphate acyltransferase (C14:0), encoded by WP_013515697.1.
- Glycerol 3-phosphate + Tetradecanoyl-phosphate (n-C14:0) => 1-tetradecanoyl-sn-glycerol 3-phosphate + H+ + Phosphate in the cytosol. Acyl-phosphate:glycerol-3-phosphate acyltransferase (C14:0), encoded by WP_013513993.1.
- 1-tetradecanoyl-sn-glycerol 3-phosphate + Myristoyl-ACP (n-C14:0ACP) => Acyl carrier protein + 1,2-ditetradecanoyl-sn-glycerol 3-phosphate in the cytosol. 1-tetradecanoyl-sn-glycerol 3-phosphate O-acyltransferase (n-C14:0) (EC 2.3.1.51), encoded by WP_013515092.1.
- CTP + H+ + 1,2-ditetradecanoyl-sn-glycerol 3-phosphate => CDP-1,2-ditetradecanoylglycerol + Diphosphate in the cytosol. CDP-diacylglycerol synthetase (n-C14:0) (EC 2.7.7.41), encoded by WP_013515066.1 or WP_013515103.1.
- CDP-1,2-ditetradecanoylglycerol + Glycerol 3-phosphate => CMP + H+ + Phosphatidylglycerophosphate (ditetradecanoyl, n-C14:0) in the cytosol. Phosphatidylglycerol synthase (n-C14:0), encoded by WP_013514758.1.
- CDP-1,2-ditetradecanoylglycerol + L-Serine => CMP + H+ + Phosphatidylserine (ditetradecanoyl, n-C14:0) in the cytosol. Phosphatidylserine syntase (n-C14:0), encoded by WP_013514836.1.
- H+ + Phosphatidylserine (ditetradecanoyl, n-C14:0) => CO2 + Phosphatidylethanolamine (ditetradecanoyl, n-C14:0) in the cytosol. Phosphatidylserine decarboxylase (n-C14:0), encoded by WP_013514837.1.
- H2O + Tetradecanoyl-phosphate (n-C14:0) => 2 H+ + Phosphate + Tetradecanoate (n-C14:0) in the cytosol. Acylphosphatase (C14:0), encoded by WP_013515727.1.
- 2-Acyl-sn-glycero-3-phosphoglycerol (n-C14:0) + ATP + Tetradecanoate (n-C14:0) => AMP + Phosphatidylglycerol (ditetradecanoyl, n-C14:0) + Diphosphate in the cytosol. 2-acyl-glycerophospho-glycerol acyltransferase (n-C14:0), no gene assigned.
- H+ + Phosphate + Cis-tetradec-7-enoyl-[acyl-carrier protein] (n-C14:1) => Acyl carrier protein + Tetradecanoyl-phosphate (n-C14:1) in the cytosol. Acyl-(acyl carrier protein):phosphate acyltransferase (C14:1), encoded by WP_013515697.1.
- Glycerol 3-phosphate + Tetradecanoyl-phosphate (n-C14:1) => 1-tetradec-7-enoyl-sn-glycerol 3-phosphate + H+ + Phosphate in the cytosol. Acyl-phosphate:glycerol-3-phosphate acyltransferase (C14:1), encoded by WP_013513993.1.
- 1-tetradec-7-enoyl-sn-glycerol 3-phosphate + Cis-tetradec-7-enoyl-[acyl-carrier protein] (n-C14:1) => Acyl carrier protein + 1,2-ditetradec-7-enoyl-sn-glycerol 3-phosphate in the cytosol. 1-tetradec-7-enoyl-sn-glycerol 3-phosphate O-acyltransferase (n-C14:1) (EC 2.3.1.51), encoded by WP_013515092.1.
- CTP + H+ + 1,2-ditetradec-7-enoyl-sn-glycerol 3-phosphate => CDP-1,2-ditetradec-7-enoylglycerol + Diphosphate in the cytosol. CDP-diacylglycerol synthetase (n-C14:1) (EC 2.7.7.41), encoded by WP_013515103.1.
- CDP-1,2-ditetradec-7-enoylglycerol + Glycerol 3-phosphate => CMP + H+ + Phosphatidylglycerophosphate (ditetradec-7-enoyl, n-C14:1) in the cytosol. Phosphatidylglycerol synthase (n-C14:1), encoded by WP_013514758.1.
- H2O + Phosphatidylglycerophosphate (ditetradec-7-enoyl, n-C14:1) => Phosphatidylglycerol (ditetradec-7-enoyl, n-C14:1) + Phosphate in the cytosol. Phosphatidylglycerol phosphate phosphatase (n-C14:1), no gene assigned.
- CDP-1,2-ditetradec-7-enoylglycerol + L-Serine => CMP + H+ + Phosphatidylserine (ditetradec-7-enoyl, n-C14:1) in the cytosol. Phosphatidylserine syntase (n-C14:1), encoded by WP_013514836.1.
- H+ + Phosphatidylserine (ditetradec-7-enoyl, n-C14:1) => CO2 + Phosphatidylethanolamine (ditetradec-7-enoyl, n-C14:1) in the cytosol. Phosphatidylserine decarboxylase (n-C14:1), encoded by WP_013514837.1.
- H2O + Tetradecanoyl-phosphate (n-C14:1) => 2 H+ + Phosphate + Tetradecenoate (n-C14:1) in the cytosol. Acylphosphatase (C14:1), encoded by WP_013515727.1.
- H+ + Palmitoyl-ACP (n-C16:0ACP) + Phosphate => Acyl carrier protein + Hexadecanoyl-phosphate (n-C16:0) in the cytosol. Acyl-(acyl carrier protein):phosphate acyltransferase (C16:0), encoded by WP_013515697.1.
- Glycerol 3-phosphate + Hexadecanoyl-phosphate (n-C16:0) => 1-hexadecanoyl-sn-glycerol 3-phosphate + H+ + Phosphate in the cytosol. Acyl-phosphate:glycerol-3-phosphate acyltransferase (C16:0), encoded by WP_013513993.1.
- 1-hexadecanoyl-sn-glycerol 3-phosphate + Palmitoyl-ACP (n-C16:0ACP) => Acyl carrier protein + 1,2-dihexadecanoyl-sn-glycerol 3-phosphate in the cytosol. 1-hexadecanoyl-sn-glycerol 3-phosphate O-acyltransferase (n-C16:0) (EC 2.3.1.51), encoded by WP_013515092.1.
- CTP + H+ + 1,2-dihexadecanoyl-sn-glycerol 3-phosphate => CDP-1,2-dihexadecanoylglycerol + Diphosphate in the cytosol. CDP-diacylglycerol synthetase (n-C16:0) (EC 2.7.7.41), encoded by WP_013515066.1 or WP_013515103.1.
- CDP-1,2-dihexadecanoylglycerol + Glycerol 3-phosphate => CMP + H+ + Phosphatidylglycerophosphate (dihexadecanoyl, n-C16:0) in the cytosol. Phosphatidylglycerol synthase (n-C16:0) (EC 2.7.8.5), encoded by WP_013514758.1.
- H2O + Phosphatidylglycerophosphate (dihexadecanoyl, n-C16:0) => Phosphatidylglycerol (dihexadecanoyl, n-C16:0) + Phosphate in the cytosol. Phosphatidylglycerol phosphate phosphatase (n-C16:0) (EC 3.1.3.27), encoded by WP_013514367.1.
- CDP-1,2-dihexadecanoylglycerol + L-Serine => CMP + H+ + Phosphatidylserine (dihexadecanoyl, n-C16:0) in the cytosol. Phosphatidylserine syntase (n-C16:0) (EC 2.7.8.8), encoded by WP_013514836.1.
- H+ + Phosphatidylserine (dihexadecanoyl, n-C16:0) => CO2 + Phosphatidylethanolamine (dihexadecanoyl, n-C16:0) in the cytosol. Phosphatidylserine decarboxylase (n-C16:0) (EC 4.1.1.65), encoded by WP_013514837.1.
- H2O + Hexadecanoyl-phosphate (n-C16:0) => 2 H+ + Hexadecanoate (n-C16:0) + Phosphate in the cytosol. Acylphosphatase (C16:0), encoded by WP_013515727.1.
- H+ + Cis-hexadec-9-enoyl-[acyl-carrier protein] (n-C16:1) + Phosphate => Acyl carrier protein + Hexadecanoyl-phosphate (n-C16:1) in the cytosol. Acyl-(acyl carrier protein):phosphate acyltransferase (C16:1), encoded by WP_013515697.1.
- Glycerol 3-phosphate + Hexadecanoyl-phosphate (n-C16:1) => 1-hexadec-9-enoyl-sn-glycerol 3-phosphate + H+ + Phosphate in the cytosol. Acyl-phosphate:glycerol-3-phosphate acyltransferase (C16:1), encoded by WP_013513993.1.
- 1-hexadec-9-enoyl-sn-glycerol 3-phosphate + Cis-hexadec-9-enoyl-[acyl-carrier protein] (n-C16:1) => Acyl carrier protein + 1,2-dihexadec-9-enoyl-sn-glycerol 3-phosphate in the cytosol. 1-hexadec-7-enoyl-sn-glycerol 3-phosphate O-acyltransferase (n-C16:1) (EC 2.3.1.51), encoded by WP_013515092.1.
- CTP + H+ + 1,2-dihexadec-9-enoyl-sn-glycerol 3-phosphate => CDP-1,2-dihexadec-9-enoylglycerol + Diphosphate in the cytosol. CDP-diacylglycerol synthetase (n-C16:1) (EC 2.7.7.41), encoded by WP_013515066.1 or WP_013515103.1.
- CDP-1,2-dihexadec-9-enoylglycerol + Glycerol 3-phosphate => CMP + H+ + Phosphatidylglycerophosphate (dihexadec-9-enoyl, n-C16:1) in the cytosol. Phosphatidylglycerol synthase (n-C16:1) (EC 2.7.8.5), encoded by WP_013514758.1.
- H2O + Phosphatidylglycerophosphate (dihexadec-9-enoyl, n-C16:1) => Phosphatidylglycerol (dihexadec-9-enoyl, n-C16:1) + Phosphate in the cytosol. Phosphatidylglycerol phosphate phosphatase (n-C16:1) (EC 3.1.3.27), encoded by WP_013514367.1.
- CDP-1,2-dihexadec-9-enoylglycerol + L-Serine => CMP + H+ + Phosphatidylserine (dihexadec-9-enoyl, n-C16:1) in the cytosol. Phosphatidylserine syntase (n-C16:1) (EC 2.7.8.8), encoded by WP_013514836.1.
- H+ + Phosphatidylserine (dihexadec-9-enoyl, n-C16:1) => CO2 + Phosphatidylethanolamine (dihexadec-9enoyl, n-C16:1) in the cytosol. Phosphatidylserine decarboxylase (n-C16:1) (EC 4.1.1.65), encoded by WP_013514837.1.
- H2O + Hexadecanoyl-phosphate (n-C16:1) => 2 H+ + Hexadecenoate (n-C16:1) + Phosphate in the cytosol. Acylphosphatase (C16:1), encoded by WP_013515727.1.
- H+ + Octadecanoyl-ACP (n-C18:0ACP) + Phosphate => Acyl carrier protein + Octadecanoyl-phosphate (n-C18:0) in the cytosol. Acyl-(acyl carrier protein):phosphate acyltransferase (C18:0), encoded by WP_013515697.1.
- Glycerol 3-phosphate + Octadecanoyl-phosphate (n-C18:0) => 1-octadecanoyl-sn-glycerol 3-phosphate + H+ + Phosphate in the cytosol. Acyl-phosphate:glycerol-3-phosphate acyltransferase (C18:0), encoded by WP_013513993.1.
- 1-octadecanoyl-sn-glycerol 3-phosphate + Octadecanoyl-ACP (n-C18:0ACP) => Acyl carrier protein + 1,2-dioctadecanoyl-sn-glycerol 3-phosphate in the cytosol. 1-octadecanoyl-sn-glycerol 3-phosphate O-acyltransferase (n-C18:0) (EC 2.3.1.51), encoded by WP_013515092.1.
- CTP + H+ + 1,2-dioctadecanoyl-sn-glycerol 3-phosphate => CDP-1,2-dioctadecanoylglycerol + Diphosphate in the cytosol. CDP-diacylglycerol synthetase (n-C18:0) (EC 2.7.7.41), encoded by WP_013515066.1 or WP_013515103.1.
- CDP-1,2-dioctadecanoylglycerol + Glycerol 3-phosphate => CMP + H+ + Phosphatidylglycerophosphate (dioctadecanoyl, n-C18:0) in the cytosol. Phosphatidylglycerol synthase (n-C18:0) (EC 2.7.8.5), encoded by WP_013514758.1.
- H2O + Phosphatidylglycerophosphate (dioctadecanoyl, n-C18:0) => Phosphatidylglycerol (dioctadecanoyl, n-C18:0) + Phosphate in the cytosol. Phosphatidylglycerol phosphate phosphatase (n-C18:0) (EC 3.1.3.27), encoded by WP_013514367.1.
- CDP-1,2-dioctadecanoylglycerol + L-Serine => CMP + H+ + Phosphatidylserine (dioctadecanoyl, n-C18:0) in the cytosol. Phosphatidylserine syntase (n-C18:0) (EC 2.7.8.8), encoded by WP_013514836.1.
- H+ + Phosphatidylserine (dioctadecanoyl, n-C18:0) => CO2 + Phosphatidylethanolamine (dioctadecanoyl, n-C18:0) in the cytosol. Phosphatidylserine decarboxylase (n-C18:0) (EC 4.1.1.65), encoded by WP_013514837.1.
- H+ + Cis-octadec-11-enoyl-[acyl-carrier protein] (n-C18:1) + Phosphate => Acyl carrier protein + Octadecanoyl-phosphate (n-C18:1) in the cytosol. Acyl-(acyl carrier protein):phosphate acyltransferase (C18:1), encoded by WP_013515697.1.
- Glycerol 3-phosphate + Octadecanoyl-phosphate (n-C18:1) => 1-octadec-11-enoyl-sn-glycerol 3-phosphate + H+ + Phosphate in the cytosol. Acyl-phosphate:glycerol-3-phosphate acyltransferase (C18:1), encoded by WP_013513993.1.
- 1-octadec-11-enoyl-sn-glycerol 3-phosphate + Cis-octadec-11-enoyl-[acyl-carrier protein] (n-C18:1) => Acyl carrier protein + 1,2-dioctadec-11-enoyl-sn-glycerol 3-phosphate in the cytosol. 1-octadec-7-enoyl-sn-glycerol 3-phosphate O-acyltransferase (n-C18:1) (EC 2.3.1.51), encoded by WP_013515092.1.
- CTP + H+ + 1,2-dioctadec-11-enoyl-sn-glycerol 3-phosphate => CDP-1,2-dioctadec-11-enoylglycerol + Diphosphate in the cytosol. CDP-diacylglycerol synthetase (n-C18:1) (EC 2.7.7.41), encoded by WP_013515066.1 or WP_013515103.1.
- CDP-1,2-dioctadec-11-enoylglycerol + Glycerol 3-phosphate => CMP + H+ + Phosphatidylglycerophosphate (dioctadec-11-enoyl, n-C18:1) in the cytosol. Phosphatidylglycerol synthase (n-C18:1) (EC 2.7.8.5), encoded by WP_013514758.1.
- H2O + Phosphatidylglycerophosphate (dioctadec-11-enoyl, n-C18:1) => Phosphatidylglycerol (dioctadec-11-enoyl, n-C18:1) + Phosphate in the cytosol. Phosphatidylglycerol phosphate phosphatase (n-C18:1) (EC 3.1.3.27), encoded by WP_013514367.1.
- CDP-1,2-dioctadec-11-enoylglycerol + L-Serine => CMP + H+ + Phosphatidylserine (dioctadec-11-enoyl, n-C18:1) in the cytosol. Phosphatidylserine syntase (n-C18:1) (EC 2.7.8.8), encoded by WP_013514836.1.
- H+ + Phosphatidylserine (dioctadec-11-enoyl, n-C18:1) => CO2 + Phosphatidylethanolamine (dioctadec-11-enoyl, n-C18:1) in the cytosol. Phosphatidylserine decarboxylase (n-C18:1) (EC 4.1.1.65), encoded by WP_013514837.1.
- H2O + Octadecanoyl-phosphate (n-C18:1) => 2 H+ + Octadecenoate (n-C18:1) + Phosphate in the cytosol. Acylphosphatase (C18:1), encoded by WP_013515727.1.
- Glycerol 3-phosphate + NAD+ <=> Dihydroxyacetone phosphate + H+ + NADH in the cytosol. Glycerol-3-phosphate dehydrogenase (NAD) (EC 1.1.1.94), encoded by WP_013513699.1 or WP_013514785.1.
- H2O + Phosphatidylglycerophosphate (didodecanoyl, n-C12:0) => Phosphatidylglycerol (didodecanoyl, n-C12:0) + Phosphate in the periplasm. Phosphatidylglycerol phosphate phosphatase (periplasm, n-C14:0) (EC 3.1.3.27), encoded by WP_013514367.1.
- 2 Phosphatidylglycerol (didodecanoyl, n-C12:0) <=> Cardiolipin (tetradodecanoyl, n-C12:0) + Glycerol in the periplasm. Cardiolipin synthase (periplasmic, n-C12:0), encoded by WP_013514732.1.
- Cardiolipin (tetradodecanoyl, n-C12:0) + H2O => H+ + 1,2-didodecanoyl-sn-glycerol 3-phosphate + Phosphatidylglycerol (didodecanoyl, n-C12:0) in the periplasm. Cardiolipin hydrolase (periplasm, n-C12:0), no gene assigned.
- H2O + 1,2-didodecanoyl-sn-glycerol 3-phosphate => 1-dodecanoyl-sn-glycerol 3-phosphate + Dodecanoate (n-C12:0) + H+ in the periplasm. Phospholipase A2 (phosphatidate, n-C12:0) (periplasm) (EC 3.1.1.4), no gene assigned.
- 1-dodecanoyl-sn-glycerol 3-phosphate + H2O => Dodecanoate (n-C12:0) + Glycerol 3-phosphate + H+ in the periplasm. Lysophospholipase L1 (2-acylglycerophosphotidate, n-C12:0) (periplasm) (EC 3.1.1.5), encoded by WP_013514859.1.
- 2 Phosphatidylglycerol (dihexadecanoyl, n-C16:0) <=> Cardiolipin (tetrahexadecanoyl, n-C16:0) + Glycerol in the periplasm. Cardiolipin synthase (periplasmic, n-C16:0), encoded by WP_013514732.1.
- Cardiolipin (tetrahexadecanoyl, n-C16:0) + H2O => H+ + 1,2-dihexadecanoyl-sn-glycerol 3-phosphate + Phosphatidylglycerol (dihexadecanoyl, n-C16:0) in the periplasm. Cardiolipin hydrolase (periplasm, n-C16:0), no gene assigned.
- H2O + 1,2-dihexadecanoyl-sn-glycerol 3-phosphate => 1-hexadecanoyl-sn-glycerol 3-phosphate + H+ + Hexadecanoate (n-C16:0) in the periplasm. Phospholipase A2 (phosphatidate, n-C16:0) (periplasm) (EC 3.1.1.4), no gene assigned.
- 1-hexadecanoyl-sn-glycerol 3-phosphate + H2O => Glycerol 3-phosphate + H+ + Hexadecanoate (n-C16:0) in the periplasm. Lysophospholipase L1 (2-acylglycerophosphotidate, n-C16:0) (periplasm) (EC 3.1.1.5), encoded by WP_013514859.1.
- 2 Phosphatidylglycerol (dihexadec-9-enoyl, n-C16:1) <=> Cardiolipin (tetrahexadec-9-enoyl, n-C16:1) + Glycerol in the periplasm. Cardiolipin synthase (periplasmic, n-C16:1), encoded by WP_013514732.1.
- Cardiolipin (tetrahexadec-9-enoyl, n-C16:1) + H2O => H+ + 1,2-dihexadec-9-enoyl-sn-glycerol 3-phosphate + Phosphatidylglycerol (dihexadec-9-enoyl, n-C16:1) in the periplasm. Cardiolipin hydrolase (periplasm, n-C16:1), no gene assigned.
- H2O + 1,2-dihexadec-9-enoyl-sn-glycerol 3-phosphate => 1-hexadec-9-enoyl-sn-glycerol 3-phosphate + H+ + Hexadecenoate (n-C16:1) in the periplasm. Phospholipase A2 (phosphatidate, n-C16:1) (periplasm), no gene assigned.
- 1-hexadec-9-enoyl-sn-glycerol 3-phosphate + H2O => Glycerol 3-phosphate + H+ + Hexadecenoate (n-C16:1) in the periplasm. Lysophospholipase L1 (2-acylglycerophosphotidate, n-C16:1) (periplasm), encoded by WP_013514859.1.
- 2 Phosphatidylglycerol (dioctadecanoyl, n-C18:0) <=> Cardiolipin (tetraoctadecanoyl, n-C18:0) + Glycerol in the periplasm. Cardiolipin synthase (periplasmic, n-C18:0), encoded by WP_013514732.1.
- Cardiolipin (tetraoctadecanoyl, n-C18:0) + H2O => H+ + 1,2-dioctadecanoyl-sn-glycerol 3-phosphate + Phosphatidylglycerol (dioctadecanoyl, n-C18:0) in the periplasm. Cardiolipin hydrolase (periplasm, n-C18:0), no gene assigned.
- H2O + 1,2-dioctadecanoyl-sn-glycerol 3-phosphate => 1-octadecanoyl-sn-glycerol 3-phosphate + H+ + Octadecanoate (n-C18:0) in the periplasm. Phospholipase A2 (phosphatidate, n-C18:0) (periplasm) (EC 3.1.1.4), no gene assigned.
- 1-octadecanoyl-sn-glycerol 3-phosphate + H2O => Glycerol 3-phosphate + H+ + Octadecanoate (n-C18:0) in the periplasm. Lysophospholipase L1 (2-acylglycerophosphotidate, n-C18:0) (periplasm) (EC 3.1.1.5), encoded by WP_013514859.1.
- 2 Phosphatidylglycerol (dioctadec-11-enoyl, n-C18:1) <=> Cardiolipin (tetraoctadec-11-enoyl, n-C18:1) + Glycerol in the periplasm. Cardiolipin synthase (periplasmic, n-C18:1), encoded by WP_013514732.1.
- Cardiolipin (tetraoctadec-11-enoyl, n-C18:1) + H2O => H+ + 1,2-dioctadec-11-enoyl-sn-glycerol 3-phosphate + Phosphatidylglycerol (dioctadec-11-enoyl, n-C18:1) in the periplasm. Cardiolipin hydrolase (periplasm, n-C18:1), no gene assigned.
- H2O + 1,2-dioctadec-11-enoyl-sn-glycerol 3-phosphate => 1-octadec-11-enoyl-sn-glycerol 3-phosphate + H+ + Octadecenoate (n-C18:1) in the periplasm. Phospholipase A2 (phosphatidate, n-C18:1) (periplasm), no gene assigned.
- 1-octadec-11-enoyl-sn-glycerol 3-phosphate + H2O => Glycerol 3-phosphate + H+ + Octadecenoate (n-C18:1) in the periplasm. Lysophospholipase L1 (2-acylglycerophosphotidate, n-C18:1) (periplasm), encoded by WP_013514859.1.
- H2O + Phosphatidylglycerophosphate (ditetradecanoyl, n-C14:0) => Phosphatidylglycerol (ditetradecanoyl, n-C14:0) + Phosphate in the periplasm. Phosphatidylglycerol phosphate phosphatase (periplasm, n-C14:0), no gene assigned.
- H2O + Phosphatidylglycerol (ditetradecanoyl, n-C14:0) => 2-Acyl-sn-glycero-3-phosphoglycerol (n-C14:0) + H+ + Tetradecanoate (n-C14:0) in the periplasm. Phospholipase A1 (phosphatidylglycerol, n-C14:0) (periplasm), no gene assigned.
- H2O + Phosphatidylglycerol (ditetradecanoyl, n-C14:0) => 1-Acyl-sn-glycero-3-phosphoglycerol (n-C14:0) + H+ + Tetradecanoate (n-C14:0) in the periplasm. Phospholipase A2 (phosphatidylglycerol, n-C14:0) (periplasm), no gene assigned.
- 1-Acyl-sn-glycero-3-phosphoglycerol (n-C14:0) + H2O => Glycerophosphoglycerol + H+ + Tetradecanoate (n-C14:0) in the periplasm. Lysophospholipase L1 (2-acylglycerophosphoglycerol, n-C14:0) (periplasm), encoded by WP_013514859.1.
- Glycerophosphoglycerol + H2O => Glycerol + Glycerol 3-phosphate + H+ in the periplasm. Glycerophosphodiester phosphodiesterase (Glycerophosphoglycerol) (EC 3.1.4.46), no gene assigned.
- H2O + Phosphatidylglycerophosphate (ditetradec-7-enoyl, n-C14:1) => Phosphatidylglycerol (ditetradec-7-enoyl, n-C14:1) + Phosphate in the periplasm. Phosphatidylglycerol phosphate phosphatase (periplasm, n-C14:1), no gene assigned.
- H2O + Phosphatidylglycerol (ditetradec-7-enoyl, n-C14:1) => 1-Acyl-sn-glycero-3-phosphoglycerol (n-C14:1) + H+ + Tetradecenoate (n-C14:1) in the periplasm. Phospholipase A2 (phosphatidylglycerol, n-C14:1) (periplasm), no gene assigned.
- 1-Acyl-sn-glycero-3-phosphoglycerol (n-C14:1) + H2O => Glycerophosphoglycerol + H+ + Tetradecenoate (n-C14:1) in the periplasm. Lysophospholipase L1 (2-acylglycerophosphoglycerol, n-C14:1) (periplasm), encoded by WP_013514859.1.
- H2O + Phosphatidylglycerophosphate (dihexadecanoyl, n-C16:0) => Phosphatidylglycerol (dihexadecanoyl, n-C16:0) + Phosphate in the periplasm. Phosphatidylglycerol phosphate phosphatase (periplasm, n-C16:0) (EC 3.1.3.27), encoded by WP_013514367.1.
- H2O + Phosphatidylglycerophosphate (dihexadec-9-enoyl, n-C16:1) => Phosphatidylglycerol (dihexadec-9-enoyl, n-C16:1) + Phosphate in the periplasm. Phosphatidylglycerol phosphate phosphatase (periplasm, n-C16:1) (EC 3.1.3.27), encoded by WP_013514367.1.
- H2O + Phosphatidylglycerophosphate (dioctadecanoyl, n-C18:0) => Phosphatidylglycerol (dioctadecanoyl, n-C18:0) + Phosphate in the periplasm. Phosphatidylglycerol phosphate phosphatase (periplasm, n-C18:0) (EC 3.1.3.27), encoded by WP_013514367.1.
- H2O + Phosphatidylglycerophosphate (dioctadec-11-enoyl, n-C18:1) => Phosphatidylglycerol (dioctadec-11-enoyl, n-C18:1) + Phosphate in the periplasm. Phosphatidylglycerol phosphate phosphatase (periplasm, n-C18:1) (EC 3.1.3.27), encoded by WP_013514367.1.
- H2O + 1,2-ditetradecanoyl-sn-glycerol 3-phosphate => 1-tetradecanoyl-sn-glycerol 3-phosphate + H+ + Tetradecanoate (n-C14:0) in the periplasm. Phospholipase A2 (phosphatidate, n-C14:0) (periplasm) (EC 3.1.1.4), no gene assigned.
- 1-tetradecanoyl-sn-glycerol 3-phosphate + H2O => Glycerol 3-phosphate + H+ + Tetradecanoate (n-C14:0) in the periplasm. Lysophospholipase L1 (2-acylglycerophosphotidate, n-C14:0) (periplasm) (EC 3.1.1.5), encoded by WP_013514859.1.
- H2O + 1,2-ditetradec-7-enoyl-sn-glycerol 3-phosphate => 1-tetradec-7-enoyl-sn-glycerol 3-phosphate + H+ + Tetradecenoate (n-C14:1) in the periplasm. Phospholipase A2 (phosphatidate, n-C14:1) (periplasm) (EC 3.1.1.4), no gene assigned.
- 1-tetradec-7-enoyl-sn-glycerol 3-phosphate + H2O => Glycerol 3-phosphate + H+ + Tetradecenoate (n-C14:1) in the periplasm. Lysophospholipase L1 (2-acylglycerophosphotidate, n-C14:1) (periplasm) (EC 3.1.1.5), encoded by WP_013514859.1.
- H2O + Phosphatidylethanolamine (didodecanoyl, n-C12:0) => 1-Acyl-sn-glycero-3-phosphoethanolamine (n-C12:0) + Dodecanoate (n-C12:0) + H+ in the periplasm. Phospholipase A2 (phosphatidylethanolamine, n-C12:0) (periplasm), no gene assigned.
- 1-Acyl-sn-glycero-3-phosphoethanolamine (n-C12:0) + H2O => Dodecanoate (n-C12:0) + Sn-Glycero-3-phosphoethanolamine + H+ in the periplasm. Lysophospholipase L1 (2-acylglycerophosphoethanolamine, n-C12:0) (periplasm), encoded by WP_013514859.1.
- H2O + Phosphatidylethanolamine (ditetradecanoyl, n-C14:0) => 1-Acyl-sn-glycero-3-phosphoethanolamine (n-C14:0) + H+ + Tetradecanoate (n-C14:0) in the periplasm. Phospholipase A2 (phosphatidylethanolamine, n-C14:0) (periplasm), no gene assigned.
- 1-Acyl-sn-glycero-3-phosphoethanolamine (n-C14:0) + H2O => Sn-Glycero-3-phosphoethanolamine + H+ + Tetradecanoate (n-C14:0) in the periplasm. Lysophospholipase L1 (2-acylglycerophosphoethanolamine, n-C14:0) (periplasm), encoded by WP_013514859.1.
- H2O + Phosphatidylethanolamine (ditetradec-7-enoyl, n-C14:1) => 1-Acyl-sn-glycero-3-phosphoethanolamine (n-C14:1) + H+ + Tetradecenoate (n-C14:1) in the periplasm. Phospholipase A2 (phosphatidylethanolamine, n-C14:1) (periplasm), no gene assigned.
- 1-Acyl-sn-glycero-3-phosphoethanolamine (n-C14:1) + H2O => Sn-Glycero-3-phosphoethanolamine + H+ + Tetradecenoate (n-C14:1) in the periplasm. Lysophospholipase L1 (2-acylglycerophosphoethanolamine, n-C14:1) (periplasm), encoded by WP_013514859.1.
- H2O + Phosphatidylethanolamine (dihexadecanoyl, n-C16:0) => 1-Acyl-sn-glycero-3-phosphoethanolamine (n-C16:0) + H+ + Hexadecanoate (n-C16:0) in the periplasm. Phospholipase A2 (phosphatidylethanolamine, n-C16:0) (periplasm), no gene assigned.
- 1-Acyl-sn-glycero-3-phosphoethanolamine (n-C16:0) + H2O => Sn-Glycero-3-phosphoethanolamine + H+ + Hexadecanoate (n-C16:0) in the periplasm. Lysophospholipase L1 (2-acylglycerophosphoethanolamine, n-C16:0) (periplasm), encoded by WP_013514859.1.
- H2O + Phosphatidylethanolamine (dihexadec-9enoyl, n-C16:1) => 1-Acyl-sn-glycero-3-phosphoethanolamine (n-C16:1) + H+ + Hexadecenoate (n-C16:1) in the periplasm. Phospholipase A2 (phosphatidylethanolamine, n-C16:1) (periplasm), no gene assigned.
- 1-Acyl-sn-glycero-3-phosphoethanolamine (n-C16:1) + H2O => Sn-Glycero-3-phosphoethanolamine + H+ + Hexadecenoate (n-C16:1) in the periplasm. Lysophospholipase L1 (2-acylglycerophosphoethanolamine, n-C16:1) (periplasm), encoded by WP_013514859.1.
- H2O + Phosphatidylethanolamine (dioctadecanoyl, n-C18:0) => 1-Acyl-sn-glycero-3-phosphoethanolamine (n-C18:0) + H+ + Octadecanoate (n-C18:0) in the periplasm. Phospholipase A2 (phosphatidylethanolamine, n-C18:0) (periplasm), no gene assigned.
- 1-Acyl-sn-glycero-3-phosphoethanolamine (n-C18:0) + H2O => Sn-Glycero-3-phosphoethanolamine + H+ + Octadecanoate (n-C18:0) in the periplasm. Lysophospholipase L1 (2-acylglycerophosphoethanolamine, n-C18:0) (periplasm), encoded by WP_013514859.1.
- H2O + Phosphatidylethanolamine (dioctadec-11-enoyl, n-C18:1) => 1-Acyl-sn-glycero-3-phosphoethanolamine (n-C18:1) + H+ + Octadecenoate (n-C18:1) in the periplasm. Phospholipase A2 (phosphatidylethanolamine, n-C18:1) (periplasm), no gene assigned.
- 1-Acyl-sn-glycero-3-phosphoethanolamine (n-C18:1) + H2O => Sn-Glycero-3-phosphoethanolamine + H+ + Octadecenoate (n-C18:1) in the periplasm. Lysophospholipase L1 (2-acylglycerophosphoethanolamine, n-C18:1) (periplasm), encoded by WP_013514859.1.

Genes: WP_013515697.1, WP_013515092.1, WP_013513993.1, WP_013515727.1, WP_013514732.1, WP_013515066.1, WP_013515103.1, WP_013513699.1, WP_013514785.1, WP_013514859.1, WP_013514367.1, WP_013514758.1, WP_013514837.1, WP_013514836.1